Pathway: Virion - Flavivirus and Alphavirus - Salmo salar (Atlantic salmon)
KEGG pathway sasa03264
Organism: Salmo salar (Atlantic salmon) (Eukaryotes > Animals > Fishes > other Teleostei)
Genes are placed on KEGG's reference pathway by orthology. The organism may not use every step.
Class: Genetic Information Processing > Information processing in viruses

Genes
tyro3 (106602312): tyrosine-protein kinase receptor TYRO3-like [K05116; EC 2.7.10.1]
106611249: tyrosine-protein kinase receptor TYRO3-like [K05116; EC 2.7.10.1]
c209a (100286644): CD209 antigen-like protein A [K06563]
106573404: CD209 antigen-like protein A [K06563]
106610425: CD209 antigen-like protein C [K06563]
phb (100195101): prohibitin [K17080]
106607260: prohibitin [K17080]
havcr2 (106567477): hepatitis A virus cellular receptor 1 homolog [K20413]
mxra8 (100380416): matrix remodeling-associated protein 8 [K24402]
mxra8 (106567254): matrix remodeling-associated protein 8 [K24402]
106583134: matrix remodeling-associated protein 8 [K24402]
